Organism: Kolteria novifilia. Proteins placed by automatic annotation (unreviewed entries).

Member: UDP-glucose 4-epimerase (EC 5.1.3.2). Genes: galE_2 (Pan216_52790, A0A518BBQ3)
  UDP-alpha-D-glucose = UDP-alpha-D-galactose [RHEA:22168]
Other members. Genes: galT (Pan216_55110, A0A518BCA2)

Pathway: galactose metabolism (carbohydrate metabolism) in Kolteria novifilia.
